KBase model GCF_001188915.1: Fatty acid elongation
Organism: Staphylococcus schleiferi
12 reactions and 5 genes.
The model file names no subsystems; reactions are grouped by the subsystem or pathway that their identifiers have in BiGG, VMH, KEGG or MetaCyc, so a group may be only a fragment of its pathway.

1. (S)-3-Hydroxyhexadecanoyl-CoA:NAD+ oxidoreductase, EC 1.1.1.211, 1.1.1.35
   NAD + (S)-3-Hydroxyhexadecanoyl-CoA <-> NADH + H+ + 3-Oxopalmitoyl-CoA  (cytosol)
   Genes: RN70_RS02740 and RN70_RS00485 and RN70_RS01600

2. myristoyl-CoA:acetylCoA C-myristoyltransferase, EC 2.3.1.155, 2.3.1.16
   Acetyl-CoA + Myristoyl-CoA <-> CoA + 3-Oxopalmitoyl-CoA  (cytosol)
   Genes: RN70_RS01595 and RN70_RS11105

3. Hexanoyl-CoA:acetyl-CoA C-acyltransferase, EC 2.3.1.16
   Acetyl-CoA + Hexanoyl-CoA <-> CoA + 3-Oxooctanoyl-CoA  (cytosol)
   Genes: RN70_RS11105 and RN70_RS01595

4. (S)-Hydroxyoctanoyl-CoA:NAD+ oxidoreductase, EC 1.1.1.211, 1.1.1.35
   NAD + (S)-Hydroxyoctanoyl-CoA <-> NADH + H+ + 3-Oxooctanoyl-CoA  (cytosol)
   Genes: RN70_RS02740 and RN70_RS00485 and RN70_RS01600

5. (S)-3-Hydroxytetradecanoyl-CoA:NAD+ oxidoreductase, EC 1.1.1.211, 1.1.1.35
   NAD + (S)-3-Hydroxytetradecanoyl-CoA <-> NADH + H+ + 3-Oxotetradecanoyl-CoA  (cytosol)
   Genes: RN70_RS02740 and RN70_RS00485 and RN70_RS01600

6. Lauroyl-CoA:acetyl-CoA C-acyltransferase, EC 2.3.1.16
   Acetyl-CoA + Lauroyl-CoA <-> CoA + 3-Oxotetradecanoyl-CoA  (cytosol)
   Genes: RN70_RS11105 and RN70_RS01595

7. (S)-Hydroxydecanoyl-CoA:NAD+ oxidoreductase, EC 1.1.1.211, 1.1.1.35
   NAD + (S)-Hydroxydecanoyl-CoA <-> NADH + H+ + 3-Oxodecanoyl-CoA  (cytosol)
   Genes: RN70_RS02740 and RN70_RS00485 and RN70_RS01600

8. Octanoyl-CoA:acetyl-CoA C-acyltransferase, EC 2.3.1.16
   Acetyl-CoA + Octanoyl-CoA <-> CoA + 3-Oxodecanoyl-CoA  (cytosol)
   Genes: RN70_RS01595 and RN70_RS11105

9. Decanoyl-CoA:acetyl-CoA C-acyltransferase, EC 2.3.1.16
   Acetyl-CoA + Decanoyl-CoA <-> CoA + 3-Oxododecanoyl-CoA  (cytosol)
   Genes: RN70_RS11105 and RN70_RS01595

10. (S)-3-Hydroxydodecanoyl-CoA:NAD+ oxidoreductase, EC 1.1.1.211, 1.1.1.35
   NAD + (S)-3-Hydroxydodecanoyl-CoA <-> NADH + H+ + 3-Oxododecanoyl-CoA  (cytosol)
   Genes: RN70_RS02740 and RN70_RS00485 and RN70_RS01600

11. (S)-Hydroxyhexanoyl-CoA:NAD+ oxidoreductase, EC 1.1.1.211, 1.1.1.35
   NAD + (S)-Hydroxyhexanoyl-CoA <-> NADH + H+ + 3-Oxohexanoyl-CoA  (cytosol)
   Genes: RN70_RS02740 and RN70_RS00485 and RN70_RS01600

12. butanoyl-CoA:acetyl-CoA C-butanoyltransferase, EC 2.3.1.16, 2.3.1.9
   Acetyl-CoA + Butyryl-CoA <-> CoA + 3-Oxohexanoyl-CoA  (cytosol)
   Genes: (RN70_RS01595 and RN70_RS11105) or RN70_RS11105